Calcium signaling pathway - Myotis brandtii (Brandt's bat)
KEGG pathway myb04020
Organism: Myotis brandtii (Brandt's bat) (Eukaryotes > Animals > Mammals > Chiroptera)
Projected from a reference pathway through KEGG orthologs, so not all of it need apply to this organism.
Class: Environmental Information Processing > Signal transduction

Ca2+ that enters the cell from the outside is a principal source of signal Ca2+. Entry of Ca2+ is driven by the presence of a large electrochemical gradient across the plasma membrane. Cells use this external source of signal Ca2+ by activating various entry channels with widely different properties. The voltage-operated channels (VOCs) are found in excitable cells and generate the rapid Ca2+ fluxes that control fast cellular processes. There are many other Ca2+-entry channels, such as the receptor-operated channels (ROCs), for example the NMDA (N-methyl-D-aspartate) receptors (NMDARs) that respond to glutamate. There also are second-messenger-operated channels (SMOCs) and store-operated channels (SOCs). The other principal source of Ca2+ for signalling is the internal stores that are located primarily in the endoplasmic/sarcoplasmic reticulum (ER/SR), in which inositol-1,4,5-trisphosphate receptors (IP3Rs) or ryanodine receptors (RYRs) regulate the release of Ca2+. The principal activator of these channels is Ca2+ itself and this process of Ca2+-induced Ca2+ release is central to the mechanism of Ca2+ signalling. Various second messengers or modulators also control the release of Ca2+. IP3, which is generated by pathways using different isoforms of phospholipase C (PLCbeta, delta, epsilon, gamma and zeta), regulates the IP3Rs. Cyclic ADP-ribose (cADPR) releases Ca2+ via RYRs. Nicotinic acid adenine dinucleotide phosphate (NAADP) may activate a distinct Ca2+ release mechanism on separate acidic Ca2+ stores. Ca2+ release via the NAADP-sensitive mechanism may also feedback onto either RYRs or IP3Rs. cADPR and NAADP are generated by CD38. This enzyme might be sensitive to the cellular metabolism, as ATP and NADH inhibit it. The influx of Ca2+ from the environment or release from internal stores causes a very rapid and dramatic increase in cytoplasmic calcium concentration, which has been widely exploited for signal transduction. Some proteins, such as troponin C (TnC) involved in muscle contraction, directly bind to and sense Ca2+. However, in other cases Ca2+ is sensed through intermediate calcium sensors such as calmodulin (CALM).

Interactions and regulation (reference wiring, genes placed by orthology):
- Key: -> activation, -| inhibition, => induced expression, =| repressed expression, --- binding, -+- dissociation, ..> indirect effect, -/- lost interaction, ... state change.
- SLC8A1/SLC8A3 is linked to Sodium cation and Calcium cation (relation type not given)
- Calcium cation is linked to PLCD1/PLCD4/PLCD3 and MCU (relation type not given)
- PLCD1/PLCD4/PLCD3 is linked to ITPR1/ITPR2/ITPR3 via D-myo-Inositol 1,4,5-trisphosphate
- PLCD1/PLCD4/PLCD3 is linked to PRKCA/PRKCB/PRKCG via Diacylglycerol
- ITPR1/ITPR2/ITPR3 is linked to Calcium cation (relation type not given)
- PRKCA/PRKCB/PRKCG is linked to Calcium cation (relation type not given)
- CHRM1 group (CHRM1, CHRM3, CHRM5, ADRB1, ADRB2, ADRB3, DRD1, HRH2, HTR4, HTR5A, HTR6, HTR7, ADORA2A, ADORA2B, DRD5, 102256020 [HTR7]) -> GNAL/102252262 [GNAS]/102255448 [GNAS]
- GNAL/102252262 [GNAS]/102255448 [GNAS] -> ADCY1 group (ADCY1, ADCY2, ADCY3, ADCY4, ADCY7, ADCY8, ADCY9)
- ADCY1 group is linked to PRKACB/PRKACA via 3',5'-Cyclic AMP
- PRKACB/PRKACA -| PLN (phosphorylation)
- PLN -| ATP2A1/ATP2A3/ATP2A2
- ATP2A1/ATP2A3/ATP2A2 is linked to Calcium cation (relation type not given)
- ATP2B3 group (ATP2B3, ATP2B2, ATP2B4, ATP2B1, 102254169 [ATP2B]) is linked to Calcium cation (relation type not given)
- STIM1/STIM2 -> ORAI1/ORAI2/ORAI3
- ORAI1/ORAI2/ORAI3 is linked to Calcium cation (relation type not given)
- SLN/MRLN/ERLN -| ATP2A1/ATP2A3/ATP2A2
- The complex of VDAC1/VDAC2/VDAC3 + PPIF + SLC25A4 group (SLC25A4, SLC25A31, SLC25A5, 102256266 [SLC25A4S], 102246203 [SLC25A4S]) is linked to Calcium cation (relation type not given)
- TNNC1/TNNC2 is linked to Calcium cation (relation type not given)
- CACNA1C group (CACNA1C, CACNA1D, CACNA1F, CACNA1S) is linked to Calcium cation (relation type not given)
- CACNA1C group -> RYR1/RYR2/RYR3
- RYR1/RYR2/RYR3 is linked to Calcium cation (relation type not given)
- CACNA1A/CACNA1B/CACNA1E is linked to Calcium cation (relation type not given)
- CACNA1G/CACNA1H is linked to Calcium cation (relation type not given)
- CHRNA7 group (CHRNA7, GRIN1, GRIN2A, GRIN2B, GRIN2C, GRIN2D, GRIN3A, GRIN3B, P2RX1, P2RX2, P2RX3, P2RX4, P2RX5, P2RX6) is linked to Calcium cation (relation type not given)
- HRC --- TRDN
- HRC --- ATP2A1/ATP2A3/ATP2A2
- PHKG1 group (PHKG1, PHKG2, PHKA2, PHKB) --- CALM2 group (CALM2, CALM1, CALML3, CALML5, CALML6, CALM3, CALML4, 102256865 [CALM])
- CALM2 group -> MYLK2/MYLK4; PDE1A/PDE1C/PDE1B; ADCY1/ADCY3/ADCY8
- CALM2 group is linked to Calcium cation (relation type not given)
- CALM2 group --- NOS1/NOS2/NOS3
- PPP3CC group (PPP3CC, PPP3CB, PPP3CA, PPP3R1, PPP3R2) --- CALM2 group
- PPP3CC group -> NFATC1 group (NFATC1, NFATC2, NFATC3, NFATC4); TFEB (dephosphorylation)
- CAMK1G group (CAMK1G, CAMK1D, CAMK1, CAMK2D, CAMK2G, CAMK2B, CAMK2A, CAMK4) --- CALM2 group
- EGF group (EGF, TGFA, PDGFA, PDGFB, PDGFC, PDGFD, FGF1, FGF2, FGF3, FGF17, FGF22, FGF6, FGF16, FGF10, FGF8, FGF18, FGF9, FGF5, FGF20, FGF7, FGF19, FGF21, FGF23, VEGFA, VEGFB, VEGFC, VEGFD, NGF, HGF, MST1, GDNF) -> EGFR group (EGFR, ERBB2, ERBB3, ERBB4, PDGFRA, PDGFRB, FGFR1, FGFR2, FGFR4, FLT1, FLT4, KDR, NTRK2, NTRK3, MET, MST1R, RET, 102247542 [FLT1])
- EGFR group -> PLCG1/PLCG2
- PLCG1/PLCG2 is linked to ITPR1/ITPR2/ITPR3 via D-myo-Inositol 1,4,5-trisphosphate
- PLCG1/PLCG2 is linked to PRKCA/PRKCB/PRKCG via Diacylglycerol
- F2R group (F2R, BDKRB1, BDKRB2, CHRM1, CHRM2, CHRM3, ADRA1A, ADRA1B, ADRA1D, HRH1, HTR2B, HTR2C, HTR2A, AGTR1, GRPR, CCKAR, CCKBR, CXCR4, EDNRA, EDNRB, NTSR1, TACR1, TACR2, TACR3, AVPR1A, AVPR1B, OXTR, LHCGR, PTGER3, PTGFR, TBXA2R, PTAFR, TRHR, CYSLTR1, CYSLTR2, 106724974 [LTB4R2]) -> GNAQ group (GNAQ, GNA11, GNA14, GNA15)
- GNAQ group -> PLCB3 group (PLCB3, PLCB2, PLCB4, PLCB1)
- PLCB3 group is linked to ITPR1/ITPR2/ITPR3 via D-myo-Inositol 1,4,5-trisphosphate
- PLCB3 group is linked to PRKCA/PRKCB/PRKCG via Diacylglycerol
- 102253571 [IGH] group (102253571 [IGH], 106724953 [IGH], 106725568 [IGH], 106725385 [IGH], 106726103 [IGH], 106726515 [IGH], 106726783 [IGH], 102251188 [IGH]) -> PLCG1/PLCG2
- PLCE1 is linked to ITPR1/ITPR2/ITPR3 via D-myo-Inositol 1,4,5-trisphosphate
- PLCE1 is linked to PRKCA/PRKCB/PRKCG via Diacylglycerol
- PLCE1 is linked to 3',5'-Cyclic AMP (relation type not given)
- PLCZ1 is linked to ITPR1/ITPR2/ITPR3 via D-myo-Inositol 1,4,5-trisphosphate
- PLCZ1 is linked to PRKCA/PRKCB/PRKCG via Diacylglycerol
- CASQ1/CASQ2 --- the complex of TRDN + ASPH + RYR1/RYR2/RYR3
- PTK2B is linked to Calcium cation (relation type not given)
- CD38 is linked to RYR1/RYR2/RYR3 via Cyclic ADP-ribose
- CD38 is linked to ATP and NADH (relation type not given)
- CD38 is linked to TPCN1/TPCN2 via Nicotinic acid adenine dinucleotide phosphate
- TPCN1/TPCN2 is linked to Calcium cation (relation type not given)
- SPHK2/SPHK1 is linked to Sphingosine 1-phosphate (relation type not given)
- 1-Phosphatidyl-1D-myo-inositol 3,5-bisphosphate is linked to TPCN1/TPCN2 and MCOLN1/MCOLN2/MCOLN3 (relation type not given)
- MCOLN1/MCOLN2/MCOLN3 is linked to Calcium cation (relation type not given)
- ITPKC/ITPKB/ITPKA is linked to Calcium cation (relation type not given)

Genes:
- SLC8A1 (102254673): solute carrier family 8 member A1 [K05849]
- SLC8A3 (102242099): solute carrier family 8 member A3 [K05849]
- 102254169: plasma membrane calcium-transporting ATPase 4 [K05850; EC 7.2.2.10]
- ATP2B3 (102239691): ATPase plasma membrane Ca2+ transporting 3 [K05850; EC 7.2.2.10]
- ATP2B2 (102259512): ATPase plasma membrane Ca2+ transporting 2 [K05850; EC 7.2.2.10]
- ATP2B4 (102259346): ATPase plasma membrane Ca2+ transporting 4 [K05850; EC 7.2.2.10]
- ATP2B1 (102257503): ATPase plasma membrane Ca2+ transporting 1 [K05850; EC 7.2.2.10]
- CHRM1 (102238610): cholinergic receptor muscarinic 1 [K04129]
- CHRM3 (102258675): cholinergic receptor muscarinic 3 [K04131]
- CHRM5 (102238762): cholinergic receptor muscarinic 5 [K04133]
- ADORA2A (102250018): adenosine A2a receptor [K04266]
- ADORA2B (102260920): adenosine A2b receptor [K04267]
- ADRB1 (102258046): adrenoceptor beta 1 [K04141]
- ADRB2 (102249639): adrenoceptor beta 2 [K04142]
- ADRB3 (102249857): adrenoceptor beta 3 [K04143]
- DRD1 (102248577): dopamine receptor D1 [K04144]
- DRD5 (102243447): dopamine receptor D5 [K05840]
- HRH2 (102249874): histamine receptor H2 [K04150]
- HTR4 (102248943): 5-hydroxytryptamine receptor 4 [K04160]
- HTR5A (102253080): 5-hydroxytryptamine receptor 5A [K04161]
- HTR6 (102250300): 5-hydroxytryptamine receptor 6 [K04162]
- HTR7 (102241064): 5-hydroxytryptamine receptor 7 [K04163]
- 102256020: 5-hydroxytryptamine receptor 7 [K04163]
- 102252262: guanine nucleotide-binding protein G(s) subunit alpha isoforms short [K04632]
- 102255448: neuroendocrine secretory protein 55 [K04632]
- GNAL (102263508): G protein subunit alpha L [K04633]
- ADCY1 (102257679): adenylate cyclase 1 [K08041; EC 4.6.1.1]
- ADCY2 (102260356): adenylate cyclase 2 [K08042; EC 4.6.1.1]
- ADCY3 (102261014): adenylate cyclase 3 [K08043; EC 4.6.1.1]
- ADCY4 (102247996): adenylate cyclase 4 [K08044; EC 4.6.1.1]
- ADCY7 (102253549): adenylate cyclase 7 [K08047; EC 4.6.1.1]
- ADCY8 (102249345): adenylate cyclase 8 [K08048; EC 4.6.1.1]
- ADCY9 (102248953): adenylate cyclase 9 [K08049; EC 4.6.1.1]
- PRKACB (102244919): protein kinase cAMP-activated catalytic subunit beta [K04345; EC 2.7.11.11]
- PRKACA (102252927): protein kinase cAMP-activated catalytic subunit alpha [K04345; EC 2.7.11.11]
- PLN (102247697): phospholamban [K05852]
- SLN (102255175): sarcolipin [K22642]
- MRLN (102245306): myoregulin [K22643]
- ERLN (102238749): small integral membrane protein 6 [K26468]
- ATP2A1 (102242162): ATPase sarcoplasmic/endoplasmic reticulum Ca2+ transporting 1 [K05853; EC 7.2.2.10]
- ATP2A3 (102239308): ATPase sarcoplasmic/endoplasmic reticulum Ca2+ transporting 3 [K05853; EC 7.2.2.10]
- ATP2A2 (102263136): ATPase sarcoplasmic/endoplasmic reticulum Ca2+ transporting 2 [K05853; EC 7.2.2.10]
- HRC (102261532): histidine rich calcium binding protein [K23450]
- STIM1 (102250535): stromal interaction molecule 1 [K16059]
- STIM2 (102251843): stromal interaction molecule 2 [K18196]
- ORAI1 (102253522): ORAI calcium release-activated calcium modulator 1 [K16056]
- ORAI2 (102241493): ORAI calcium release-activated calcium modulator 2 [K16057]
- ORAI3 (102252561): ORAI calcium release-activated calcium modulator 3 [K16058]
- CACNA1C (102240225): calcium voltage-gated channel subunit alpha1 C [K04850]
- CACNA1D (102259218): calcium voltage-gated channel subunit alpha1 D [K04851]
- CACNA1F (102260789): calcium voltage-gated channel subunit alpha1 F [K04853]
- CACNA1S (102243265): calcium voltage-gated channel subunit alpha1 S [K04857]
- CACNA1A (102257882): calcium voltage-gated channel subunit alpha1 A [K04344]
- CACNA1B (102245786): calcium voltage-gated channel subunit alpha1 B [K04849]
- CACNA1E (102258772): calcium voltage-gated channel subunit alpha1 E [K04852]
- CACNA1G (102248140): calcium voltage-gated channel subunit alpha1 G [K04854]
- CACNA1H (102244636): calcium voltage-gated channel subunit alpha1 H [K04855]
- CHRNA7 (102246452): neuronal acetylcholine receptor subunit alpha-7 [K04809]
- GRIN1 (102240692): glutamate ionotropic receptor NMDA type subunit 1 [K05208]
- GRIN2A (102245838): glutamate ionotropic receptor NMDA type subunit 2A [K05209]
- GRIN2B (102249136): glutamate ionotropic receptor NMDA type subunit 2B [K05210]
- GRIN2C (102264015): glutamate ionotropic receptor NMDA type subunit 2C [K05211]
- GRIN2D (102257658): glutamate ionotropic receptor NMDA type subunit 2D [K05212]
- GRIN3A (102257766): glutamate ionotropic receptor NMDA type subunit 3A [K05213]
- GRIN3B (102257196): glutamate ionotropic receptor NMDA type subunit 3B [K05214]
- P2RX1 (102239604): purinergic receptor P2X 1 [K05215]
- P2RX2 (102242465): purinergic receptor P2X 2 [K05216]
- P2RX3 (102258212): purinergic receptor P2X 3 [K05217]
- P2RX4 (102263539): purinergic receptor P2X 4 [K05218]
- P2RX5 (102261486): purinergic receptor P2X 5 [K05219]
- P2RX6 (102250561): purinergic receptor P2X 6 [K05221]
- RYR1 (102253755): ryanodine receptor 1 [K04961]
- RYR2 (102263572): ryanodine receptor 2 [K04962]
- RYR3 (102245812): ryanodine receptor 3 [K04963]
- TRDN (102254338): triadin [K23449]
- CASQ1 (102243676): calsequestrin 1 [K23468]
- CASQ2 (102244984): calsequestrin 2 [K23445]
- ASPH (102255804): aspartate beta-hydroxylase [K00476; EC 1.14.11.16]
- CYSLTR1 (102247759): cysteinyl leukotriene receptor 1 [K04322]
- CYSLTR2 (102250704): cysteinyl leukotriene receptor 2 [K04323]
- CHRM2 (102244198): cholinergic receptor muscarinic 2 [K04130]
- ADRA1A (102249717): adrenoceptor alpha 1A [K04135]
- ADRA1B (102248047): adrenoceptor alpha 1B [K04136]
- ADRA1D (102243958): adrenoceptor alpha 1D [K04137]
- AGTR1 (102245101): angiotensin II receptor type 1 [K04166]
- EDNRA (102246345): endothelin receptor type A [K04197]
- EDNRB (102246240): endothelin receptor type B [K04198]
- F2R (102249171): coagulation factor II thrombin receptor [K03914]
- GRPR (102252429): gastrin releasing peptide receptor [K04169]
- HRH1 (102258916): histamine receptor H1 [K04149]
- HTR2B (102247721): 5-hydroxytryptamine receptor 2B [K04157]
- HTR2C (102257871): 5-hydroxytryptamine receptor 2C [K04157]
- HTR2A (102248200): 5-hydroxytryptamine receptor 2A [K04157]
- LHCGR (102261272): luteinizing hormone/choriogonadotropin receptor [K04248]
- NTSR1 (102262791): neurotensin receptor 1 [K04211]
- OXTR (102240455): oxytocin receptor [K04229]
- AVPR1A (102245728): arginine vasopressin receptor 1A [K04226]
- AVPR1B (102262060): arginine vasopressin receptor 1B [K04227]
- 106724974: leukotriene B4 receptor 2-like [K04297]
- PTAFR (102254127): platelet activating factor receptor [K04279]
- PTGER3 (102247462): prostaglandin E receptor 3 [K04260]
- PTGFR (102259225): prostaglandin F receptor [K04262]
- BDKRB1 (106723545): bradykinin receptor B1 [K03915]
- BDKRB2 (102249334): bradykinin receptor B2 [K03916]
- TACR1 (102245744): tachykinin receptor 1 [K04222]
- TACR2 (102263960): tachykinin receptor 2 [K04223]
- TACR3 (102246500): tachykinin receptor 3 [K04224]
- TBXA2R (102246490): thromboxane A2 receptor [K04264]
- TRHR (102245424): thyrotropin releasing hormone receptor [K04282]
- CCKAR (102247684): cholecystokinin A receptor [K04194]
- CCKBR (102254486): cholecystokinin B receptor [K04195]
- CXCR4 (102263583): C-X-C motif chemokine receptor 4 [K04189]
- GNAQ (102247263): G protein subunit alpha q [K04634]
- GNA11 (102259944): G protein subunit alpha 11 [K04635]
- GNA14 (102263514): G protein subunit alpha 14 [K04636]
- GNA15 (102248280): G protein subunit alpha 15 [K04637]
- EGF (102264252): epidermal growth factor [K04357]
- TGFA (102262078): transforming growth factor alpha [K08774]
- PDGFA (102253551): platelet derived growth factor subunit A [K04359]
- PDGFB (102239511): platelet derived growth factor subunit B [K17386]
- PDGFC (102248385): platelet derived growth factor C [K05450]
- PDGFD (102240259): platelet derived growth factor D [K05450]
- FGF1 (102256157): fibroblast growth factor 1 [K18496]
- FGF2 (102246008): fibroblast growth factor 2 [K18497]
- FGF3 (102250520): fibroblast growth factor 3 [K04358]
- FGF17 (102260092): fibroblast growth factor 17 [K04358]
- FGF22 (102254187): fibroblast growth factor 22 [K04358]
- FGF6 (102255119): fibroblast growth factor 6 [K04358]
- FGF16 (102251158): fibroblast growth factor 16 [K04358]
- FGF10 (102250238): fibroblast growth factor 10 [K04358]
- FGF8 (102259056): fibroblast growth factor 8 [K04358]
- FGF18 (102262222): fibroblast growth factor 18 [K04358]
- FGF9 (102261041): fibroblast growth factor 9 [K04358]
- FGF5 (102260244): fibroblast growth factor 5 [K04358]
- FGF20 (102259580): fibroblast growth factor 20 [K04358]
- FGF7 (102261751): fibroblast growth factor 7 [K04358]
- FGF19 (102249614): fibroblast growth factor 19 [K22603]
- FGF21 (102260667): fibroblast growth factor 21 [K22429]
- FGF23 (102240867): fibroblast growth factor 23 [K22428]
- VEGFA (102254357): vascular endothelial growth factor A [K05448]
- VEGFB (102257492): vascular endothelial growth factor B [K16858]
- VEGFC (102252136): vascular endothelial growth factor C [K05449]
- VEGFD (102260639): vascular endothelial growth factor D [K05449]
- NGF (102245962): nerve growth factor [K02582]
- HGF (102259449): hepatocyte growth factor [K05460]
- MST1 (102247155): macrophage stimulating 1 [K23441]
- GDNF (102258925): glial cell derived neurotrophic factor [K05452]
- EGFR (102257758): epidermal growth factor receptor [K04361; EC 2.7.10.1]
- ERBB2 (102243033): erb-b2 receptor tyrosine kinase 2 [K05083; EC 2.7.10.1]
- ERBB3 (102248465): erb-b2 receptor tyrosine kinase 3 [K05084; EC 2.7.10.1]
- ERBB4 (102241613): erb-b2 receptor tyrosine kinase 4 [K05085; EC 2.7.10.1]
- PDGFRA (102255326): platelet derived growth factor receptor alpha [K04363; EC 2.7.10.1]
- PDGFRB (102241145): platelet derived growth factor receptor beta [K05089; EC 2.7.10.1]
- FGFR1 (102253832): fibroblast growth factor receptor 1 [K04362; EC 2.7.10.1]
- FGFR2 (102254053): fibroblast growth factor receptor 2 [K05093; EC 2.7.10.1]
- FGFR4 (102258015): fibroblast growth factor receptor 4 [K05095; EC 2.7.10.1]
- 102247542: vascular endothelial growth factor receptor kdr-like [K05096; EC 2.7.10.1]
- FLT1 (102244559): fms related tyrosine kinase 1 [K05096; EC 2.7.10.1]
- FLT4 (102244912): fms related tyrosine kinase 4 [K05097; EC 2.7.10.1]
- KDR (102256532): kinase insert domain receptor [K05098; EC 2.7.10.1]
- NTRK2 (102238774): neurotrophic receptor tyrosine kinase 2 [K04360; EC 2.7.10.1]
- NTRK3 (102248845): neurotrophic receptor tyrosine kinase 3 [K05101; EC 2.7.10.1]
- MET (102263347): MET proto-oncogene, receptor tyrosine kinase [K05099; EC 2.7.10.1]
- MST1R (102263303): macrophage stimulating 1 receptor [K05100; EC 2.7.10.1]
- RET (102238841): ret proto-oncogene [K05126; EC 2.7.10.1]
- 102253571: uncharacterized LOC102253571 [K06856]
- 106724953: putative V-set and immunoglobulin domain-containing-like protein IGHV4OR15-8 [K06856]
- 106725568: putative V-set and immunoglobulin domain-containing-like protein IGHV4OR15-8 [K06856]
- 106725385: uncharacterized LOC106725385 [K06856]
- 106726103: putative V-set and immunoglobulin domain-containing-like protein IGHV4OR15-8 [K06856]
- 106726515: putative V-set and immunoglobulin domain-containing-like protein IGHV4OR15-8 [K06856]
- 106726783: uncharacterized LOC106726783 [K06856]
- 102251188: putative V-set and immunoglobulin domain-containing-like protein IGHV4OR15-8 [K06856]
- PLCD1 (102262661): phospholipase C delta 1 [K05857; EC 3.1.4.11]
- PLCD4 (102252971): phospholipase C delta 4 [K05857; EC 3.1.4.11]
- PLCD3 (102241313): phospholipase C delta 3 [K05857; EC 3.1.4.11]
- PLCB3 (102238655): phospholipase C beta 3 [K05858; EC 3.1.4.11]
- PLCB2 (102254054): phospholipase C beta 2 [K05858; EC 3.1.4.11]
- PLCB4 (102241255): phospholipase C beta 4 [K05858; EC 3.1.4.11]
- PLCB1 (102240650): phospholipase C beta 1 [K05858; EC 3.1.4.11]
- PLCG1 (102248243): phospholipase C gamma 1 [K01116; EC 3.1.4.11]
- PLCG2 (102261553): phospholipase C gamma 2 [K05859; EC 3.1.4.11]
- PLCE1 (102241624): phospholipase C epsilon 1 [K05860; EC 3.1.4.11]
- PLCZ1 (102261189): phospholipase C zeta 1 [K05861; EC 3.1.4.11]
- ITPR1 (102262150): inositol 1,4,5-trisphosphate receptor type 1 [K04958]
- ITPR2 (102256216): inositol 1,4,5-trisphosphate receptor type 2 [K04959]
- ITPR3 (102241889): inositol 1,4,5-trisphosphate receptor type 3 [K04960]
- CD38 (102252244): CD38 molecule [K01242; EC 3.2.2.6, 2.4.99.20]
- TPCN1 (102244963): two pore segment channel 1 [K16896]
- TPCN2 (102249015): two pore segment channel 2 [K14077]
- MCOLN1 (102253982): mucolipin 1 [K04992]
- MCOLN2 (102242778): mucolipin 2 [K04993]
- MCOLN3 (102246669): mucolipin 3 [K04994]
- SPHK2 (102255740): sphingosine kinase 2 [K04718; EC 2.7.1.91]
- SPHK1 (102254173): sphingosine kinase 1 [K04718; EC 2.7.1.91]
- MCU (102238865): mitochondrial calcium uniporter [K20858]
- VDAC1 (102249622): voltage dependent anion channel 1 [K05862]
- VDAC2 (102245606): voltage dependent anion channel 2 [K15040]
- VDAC3 (102263138): voltage dependent anion channel 3 [K15041]
- SLC25A4 (102255058): solute carrier family 25 member 4 [K05863]
- SLC25A31 (102239133): solute carrier family 25 member 31 [K05863]
- SLC25A5 (102256951): solute carrier family 25 member 5 [K05863]
- 102256266: ADP/ATP translocase 3 [K05863]
- 102246203: ADP/ATP translocase 3-like [K05863]
- PPIF (102248275): peptidyl-prolyl cis-trans isomerase F, mitochondrial [K09565; EC 5.2.1.8]
- TNNC1 (102247142): troponin C1, slow skeletal and cardiac type [K05865]
- TNNC2 (102255665): troponin C2, fast skeletal type [K12042]
- CALM2 (102244216): calmodulin 2 [K02183]
- CALM1 (102251233): calmodulin 1 [K02183]
- CALML3 (102253504): calmodulin-like protein 3 [K02183]
- CALML5 (102253811): calmodulin like 5 [K02183]
- CALML6 (102240022): calmodulin like 6 [K02183]
- CALM3 (102251350): calmodulin 3 [K02183]
- 102256865: calmodulin [K02183]
- CALML4 (102242522): calmodulin like 4 [K02183]
- PHKG1 (102254502): phosphorylase kinase catalytic subunit gamma 1 [K00871; EC 2.7.11.19]
- PHKG2 (102249201): phosphorylase kinase catalytic subunit gamma 2 [K00871; EC 2.7.11.19]
- PHKA2 (102243069): phosphorylase kinase regulatory subunit alpha 2 [K07190]
- PHKB (102256556): phosphorylase kinase regulatory subunit beta [K07190]
- MYLK2 (102259949): myosin light chain kinase 2 [K00907; EC 2.7.11.18]
- MYLK4 (102262704): myosin light chain kinase family member 4 [K00907; EC 2.7.11.18]
- CAMK1G (102257861): calcium/calmodulin dependent protein kinase IG [K08794; EC 2.7.11.17]
- CAMK1D (102244367): calcium/calmodulin dependent protein kinase ID [K08794; EC 2.7.11.17]
- CAMK1 (102242762): calcium/calmodulin dependent protein kinase I [K08794; EC 2.7.11.17]
- CAMK2D (102252254): calcium/calmodulin dependent protein kinase II delta [K04515; EC 2.7.11.17]
- CAMK2G (102262365): calcium/calmodulin dependent protein kinase II gamma [K04515; EC 2.7.11.17]
- CAMK2B (102260966): calcium/calmodulin dependent protein kinase II beta [K04515; EC 2.7.11.17]
- CAMK2A (102257317): calcium/calmodulin dependent protein kinase II alpha [K04515; EC 2.7.11.17]
- CAMK4 (102254489): calcium/calmodulin dependent protein kinase IV [K05869; EC 2.7.11.17]
- PPP3CC (102264111): protein phosphatase 3 catalytic subunit gamma [K04348; EC 3.1.3.16]
- PPP3CB (102251300): protein phosphatase 3 catalytic subunit beta [K04348; EC 3.1.3.16]
- PPP3CA (102245752): protein phosphatase 3 catalytic subunit alpha [K04348; EC 3.1.3.16]
- PPP3R1 (102250711): protein phosphatase 3 regulatory subunit B, alpha [K06268]
- PPP3R2 (102247129): protein phosphatase 3 regulatory subunit B, beta [K06268]
- TFEB (102256194): transcription factor EB [K15590]
- NFATC1 (102245976): nuclear factor of activated T-cells 1 [K04446]
- NFATC2 (102246844): nuclear factor of activated T-cells 2 [K17332]
- NFATC3 (102249455): nuclear factor of activated T-cells 3 [K17333]
- NFATC4 (102247200): nuclear factor of activated T-cells 4 [K17334]
- NOS1 (102260489): nitric oxide synthase 1 [K13240; EC 1.14.13.39]
- NOS2 (102253125): nitric oxide synthase 2 [K13241; EC 1.14.13.39]
- NOS3 (102256555): nitric oxide synthase 3 [K13242; EC 1.14.13.39]
- PDE1A (102257138): phosphodiesterase 1A [K13755; EC 3.1.4.17]
- PDE1C (102259090): phosphodiesterase 1C [K13755; EC 3.1.4.17]
- PDE1B (102239209): phosphodiesterase 1B [K13755; EC 3.1.4.17]
- PTK2B (102256791): protein tyrosine kinase 2 beta [K05871; EC 2.7.10.2]
- ITPKC (102264239): inositol-trisphosphate 3-kinase C [K00911; EC 2.7.1.127]
- ITPKB (102248689): inositol-trisphosphate 3-kinase B [K00911; EC 2.7.1.127]
- ITPKA (102261844): inositol-trisphosphate 3-kinase A [K00911; EC 2.7.1.127]
- PRKCA (102260557): protein kinase C alpha [K02677; EC 2.7.11.13]
- PRKCB (102243136): protein kinase C beta [K19662; EC 2.7.11.13]
- PRKCG (102249897): protein kinase C gamma [K19663; EC 2.7.11.13]

Compounds on the reference map, across all species:
ATP; NADH; Calcium cation; Diacylglycerol; 3',5'-Cyclic AMP; D-myo-Inositol 1,4,5-trisphosphate; Sodium cation; Sphingosine 1-phosphate; 1-Phosphatidyl-1D-myo-inositol 3,5-bisphosphate; Cyclic ADP-ribose; Nicotinic acid adenine dinucleotide phosphate

Related pathways:
- MAPK signaling pathway; Phosphatidylinositol signaling system; Apoptosis; Long-term potentiation; Long-term depression
